Organism: Synechococcus lacustris str. Tous. Proteins placed by automatic annotation (unreviewed entries).

Sub-pathway: phenylpyruvate from prephenate
Step 1 of 1: prephenate dehydratase (EC 4.2.1.51). Genes: pheA (C7K08_00145, A0A2P7EI85)
  prephenate + H(+) = 3-phenylpyruvate + CO2 + H2O [RHEA:21648]

Pathway: L-phenylalanine biosynthesis (amino-acid biosynthesis) in Synechococcus lacustris str. Tous.
